1-deoxy-D-xylulose 5-phosphate biosynthesis in Gordonia jinghuaiqii

Class: Metabolic intermediate biosynthesis. Proteins placed by automatic annotation (unreviewed entries).

Sub-pathway: 1-deoxy-D-xylulose 5-phosphate from D-glyceraldehyde 3-phosphate and pyruvate
Step 1 of 1: 1-deoxy-D-xylulose-5-phosphate synthase (EC 2.2.1.7). Genes: dxs (H1R19_10845, A0A7D7R044)
  D-glyceraldehyde 3-phosphate + pyruvate + H(+) = 1-deoxy-D-xylulose 5-phosphate + CO2 [RHEA:12605]
